Type IV secretion system in Aggregatimonas sangjinii F202Z8

Genome GCF_005943945.1 (Bacteroidota); 2 of 18 orthologous groups present.

- VirB4, Type IV secretion system ATPase VirB4 (COG3451): FGM00_RS10940 (WP_138852940.1, 806 aa), FGM00_RS11325 (WP_138853013.1, 782 aa)
- VirD4, Type IV secretion/DNA transfer system ATPase VirD4/TraG/TraD (COG3505): FGM00_RS10985 (WP_138852948.1, 530 aa), FGM00_RS11340 (WP_138853016.1, 665 aa)
Not found in this genome: VirB1 (COG6031), VirB2 (COG3838), VirB3 (COG3702), VirB5 (COG6032), VirB6 (COG3704), VirB7 (COG6033), VirB8 (COG3736), VirB9 (COG3504), VirB10 (COG2948), VirB11 (COG0630), VirD2 (COG3843), VirJ (COG3946), TraF (COG4959), TrbD (COG5268), TrbF (COG3701), TrbL (COG3846)
